Organism: Fragaria vesca subsp. Vesca
Source: Fvesca_vescaCyc enzyme list, placed on PMN pathways by enzyme name (computationally predicted pathway/genome database)

Reactions in order:
1. H+ + prephenate => 3-phenyl-2-oxopropanoate + H2O + CO2 (EC 4.2.1.51)
   enzyme: prephenate dehydratase, encoded by FvH4_3g01940, FvH4_3g33680
2. L-phenylalanine + 2-oxoglutarate <=> 3-phenyl-2-oxopropanoate + L-glutamate (EC 2.6.1.57)
   enzyme: aromatic-amino-acid transaminase, encoded by FvH4_2g15360, FvH4_3g09470, FvH4_3g09472, FvH4_3g09540
   follows step 3
3. L-tyrosine + 3-phenyl-2-oxopropanoate <=> 3-(4-hydroxyphenyl)pyruvate + L-phenylalanine (EC 2.6.1.57)
   enzyme: x aminotransferase, encoded by FvH4_3g19340
   follows step 1
4. 3-(4-hydroxyphenyl)pyruvate + dioxygen => CO2 + homogentisate (EC 1.13.11.27)
   enzyme: 4-hydroxyphenylpyruvate dioxygenase, encoded by FvH4_6g38670, FvH4_5g31130, FvH4_6g00910

Genes (10): FvH4_3g01940, FvH4_3g33680, FvH4_2g15360, FvH4_3g09470, FvH4_3g09472, FvH4_3g09540, FvH4_3g19340, FvH4_6g38670, FvH4_5g31130, FvH4_6g00910

This is the pathway L-phenylalanine biosynthesis III (cytosolic, plants)

Identifier: PWY-7432
Pathway class: L-phenylalanine Biosynthesis
Evidence in the reference record: computational

Summary (from the reference record of this pathway):
Phenylalanine is one of the three proteinogenic aromatic amino acids produced only in plants and microorganisms which represents a central metabolite to which a major portion (~30%) of the carbon flux from photosynthesis is being directed [PMID 22554242]. Moreover, L-phenylalanine is precursor for a plethora of compounds which have been shown to be involved in plant defense (flavonoids - [PMID 11743081, 22404468]), signaling and protection (isoflavonoids - [PMID 12644640, 20921162]), reproduction (phenylpropanoids and volatiles - [PMID 20035037]) and general plant fitness (e.g. vitamin E - vitamin E biosynthesis (tocopherols); plastoquinone - plastoquinol-9 biosynthesis I; suberin - suberin monomers biosynthesis). The biosynthesis of L-phenylalanine has been known to comprise two major pathways, the pathway in plants via L-arogenate [PMID 20215586, 17726025] and the pathway via 2-oxo-3-phenylpropanoate utilized in microbes [PMID 15753077]. The plant pathway has been claimed to occur exclusively in plastids (reviewed in [PMID 22554242]). However, this all-plastidal paradigm was challenged when a cytosolic aromatic amino acid transaminase (PPY-AT) was detected in Petunia x hybrida which significantly contributed to the cellular L-phenylalanine biosynthesis. The PPY-AT was shown to exhibit an unusual substrate preference for L-tyrosine as amino donor and 2-oxo-3-phenylpropanoate as substrate forming L-phenylalanine and 4-hydroxyphenylpyruvate. Although PPY-AT also could utilize L-glutamate for L-phenylalanine formation the catalytic efficiency was clearly lower. The tyrosine:phenylpyruvate aminotransferase also catalyzed the corresponding reverse reactions with both co-substrates, i.e. 4-hydroxyphenylpyruvate and 2-oxoglutarate, respectively but with considerably less activity. The new cytosolic aromatic amino acid transaminase step was discussed as mediator for the interconnection of L-tyrosine catabolismus and L-phenylalanine anabolismus which will add another level of complexity to L-phenylalanine metabolism in plants [PMID 24270997]. The exactly same forward and reverse reactions were also carried out by a Cucumis melo aromatic amino acid transaminase [PMID 24270997] which had been previously reported to be involved in the formation of L-phenylalanine-derived volatiles in melon [PMID 20065117]. The generated 4-hydroxyphenylpyruvate produced in the forward reaction with 2-oxo-3-phenylpropanoate and L-tyrosine has been proposed to be involved in the formation of homogentisate which in turn for example feeds into vitamin E (tocopherols and tocotrienols) biosynthesis (e.g. vitamin E biosynthesis (tocotrienols)) [PMID 24270997]. The preceding enzymatic step in the pathway converting prephenate to 2-oxo-3-phenylpropanoate catalyzed by prephenyl dehydratase (PDT) remains to be elucidated although the catalytic activity was observed in extracts from Petunia petals [PMID 24270997].
